Sulfate assimilation in Fonsecaea nubica

Class: Sulfur metabolism. Proteins placed by automatic annotation (unreviewed entries).

Member: adenylyl-sulfate kinase (EC 2.7.1.25); sulfate adenylyltransferase (EC 2.7.7.4). Genes: MET3 (AYO20_07782, A0A178CV83)
  adenosine 5'-phosphosulfate + ATP = 3'-phosphoadenylyl sulfate + ADP + H(+) [RHEA:24152]
  sulfate + ATP + H(+) = adenosine 5'-phosphosulfate + diphosphate [RHEA:18133]
